Protoheme biosynthesis in Leptospira broomii serovar Hurstbridge str. 5399

Class: Porphyrin-containing compound metabolism. Proteins placed by automatic annotation (unreviewed entries).

Sub-pathway: protoheme from protoporphyrin-IX
Step 1 of 1: protoporphyrin ferrochelatase (EC 4.98.1.1); coproporphyrin ferrochelatase (EC 4.99.1.9). Genes: hemH (LEP1GSC050_0386, T0GI19)
  heme b + 2 H(+) = protoporphyrin IX + Fe(2+) [RHEA:22584]
  Fe-coproporphyrin III + 2 H(+) = coproporphyrin III + Fe(2+) [RHEA:49572]

Not placed at a step:
Member: coproporphyrinogen III oxidase (coproporphyrin-forming) (EC 1.3.3.15). Genes: hemG (LEP1GSC050_0384, T0FG03)
  coproporphyrinogen III + 3 O2 = coproporphyrin III + 3 H2O2 [RHEA:43436]
